# Citrate cycle (TCA cycle) - Streptococcus anginosus SA1
KEGG pathway sans00020
Organism: Streptococcus anginosus SA1 (Prokaryotes > Bacteria > Bacilli > Streptococcus)
Derived from the reference map by orthology, which does not show that the pathway is active here.
Class: Metabolism > Carbohydrate metabolism

[Citrate cycle, first carbon oxidation, oxaloacetate => 2-oxoglutarate (module M00010, complete in this genome)]
(1) Oxaloacetate + Acetyl-CoA <=> Citrate. Citrate + CoA <=> Acetyl-CoA + H2O + Oxaloacetate (R00351, EC 2.3.3.5). Catalysed by 2-methylcitrate synthase: DK43_07455.
(2) Citrate <=> Isocitrate. Citrate <=> cis-Aconitate + H2O (R01325, EC 4.2.1.3). Catalysed by aconitate hydratase A / 2-methylisocitrate dehydratase: DK43_07460. Then: Isocitrate <=> cis-Aconitate + H2O (R01900, EC 4.2.1.3). Catalysed by aconitate hydratase A / 2-methylisocitrate dehydratase: DK43_07460. Alternatively: Citrate <=> Isocitrate (R01324, EC 4.2.1.3). Catalysed by aconitate hydratase A / 2-methylisocitrate dehydratase: DK43_07460.
(3) Isocitrate => 2-Oxoglutarate. Isocitrate + NADP+ <=> Oxalosuccinate + NADPH + H+ (R01899, EC 1.1.1.42). Catalysed by isocitrate dehydrogenase: DK43_07450. Then: Oxalosuccinate <=> 2-Oxoglutarate + CO2 (R00268, EC 1.1.1.42). Catalysed by isocitrate dehydrogenase: DK43_07450. Alternatively: Isocitrate + NADP+ <=> 2-Oxoglutarate + CO2 + NADPH + H+ (R00267, EC 1.1.1.42). Catalysed by isocitrate dehydrogenase: DK43_07450.

[Pyruvate oxidation, pyruvate => acetyl-CoA (module M00307, complete in this genome)]
(1) Pyruvate + Thiamin diphosphate => 2-(alpha-Hydroxyethyl)thiamine diphosphate. Pyruvate + Thiamin diphosphate <=> 2-(alpha-Hydroxyethyl)thiamine diphosphate + CO2 (R00014, EC 1.2.4.1). Catalysed by pyruvate dehydrogenase E1 component subunit alpha: DK43_05520; pyruvate dehydrogenase E1 component subunit beta: DK43_05525.
(2) 2-(alpha-Hydroxyethyl)thiamine diphosphate + Enzyme N6-(lipoyl)lysine <=> [Dihydrolipoyllysine-residue acetyltransferase] S-acetyldihydrolipoyllysine + Thiamin diphosphate (R03270, EC 1.2.4.1). Catalysed by pyruvate dehydrogenase E1 component subunit alpha: DK43_05520; pyruvate dehydrogenase E1 component subunit beta: DK43_05525.
(3) [Dihydrolipoyllysine-residue acetyltransferase] S-acetyldihydrolipoyllysine <=> Acetyl-CoA + Enzyme N6-(dihydrolipoyl)lysine. Acetyl-CoA + Enzyme N6-(dihydrolipoyl)lysine <=> CoA + [Dihydrolipoyllysine-residue acetyltransferase] S-acetyldihydrolipoyllysine (R02569, EC 2.3.1.12). Catalysed by pyruvate dehydrogenase E2 component (dihydrolipoyllysine-residue acetyltransferase): DK43_05530.
- Alternative to steps 1-3: Pyruvate => Acetyl-CoA. Pyruvate + CoA + NAD+ <=> Acetyl-CoA + CO2 + NADH + H+ (R00209, EC 1.2.1.104). Catalysed by pyruvate dehydrogenase E1 component subunit alpha: DK43_05520; pyruvate dehydrogenase E1 component subunit beta: DK43_05525; dihydrolipoyl dehydrogenase: DK43_05535; pyruvate dehydrogenase E2 component (dihydrolipoyllysine-residue acetyltransferase): DK43_05530.
(4) Enzyme N6-(dihydrolipoyl)lysine <=> Enzyme N6-(lipoyl)lysine. Enzyme N6-(dihydrolipoyl)lysine + NAD+ <=> Enzyme N6-(lipoyl)lysine + NADH + H+ (R07618, EC 1.8.1.4). Catalysed by dihydrolipoyl dehydrogenase: DK43_05535.

[Further reactions]
- Oxaloacetate => Phosphoenolpyruvate. ATP + Oxaloacetate <=> ADP + Phosphoenolpyruvate + CO2 (R00341, EC 4.1.1.49). Catalysed by phosphoenolpyruvate carboxykinase (ATP): DK43_07920.

[Modules complete in this genome]
- Citrate cycle, first carbon oxidation, oxaloacetate => 2-oxoglutarate (M00010)
- Gluconeogenesis, oxaloacetate => fructose-6P (M00003)
- Pyruvate oxidation, pyruvate => acetyl-CoA (M00307)
